One subsystem of Gemmobacter-aquarius (paromita98/RECONSTRUCTION-OF-GENOME-SCALE-METABOLIC-MODEL), a genome-scale metabolic model of Paragemmobacter aquarius: 13 reactions and 2 genes.

1. ATP:D-glucose 6-phosphotransferase, EC 2.7.1.1, 2.7.1.2
   D-Glucose + ATP -> H+ + ADP + D-glucose-6-phosphate  (cytosol)

2. alpha-D-Glucose 1-phosphate 1,6-phosphomutase, EC 5.4.2.2, 2.7.5.1
   Glucose-1-phosphate <-> D-glucose-6-phosphate  (cytosol)
   Genes: NZ_CP028918_1_1845861_1844242

3. D-Ribose 1,5-phosphomutase, EC 5.4.2.2, 2.7.5.1
   Ribose 1-phosphate <-> ribose-5-phosphate  (cytosol)
   Genes: NZ_CP028918_1_1845861_1844242 or NZ_CP028918_1_2767470_2766277

4. D-Glucono-1,5-lactone lactonohydrolase, EC 3.1.1.17
   H2O + Gluconolactone -> H+ + GLCN  (cytosol)

5. ATP:beta-D-glucose 6-phosphotransferase, EC 2.7.1.1, 2.7.1.2
   beta-D-Glucose + ATP -> H+ + ADP + beta-D-Glucose 6-phosphate  (cytosol)

6. alpha-D-glucose 1,6-phosphomutase, EC 5.4.2.2, 2.7.5.1
   Glucose-1-phosphate <-> beta-D-Glucose 6-phosphate  (cytosol)
   Genes: NZ_CP028918_1_1845861_1844242

7. L-Arabinono-1,5-lactone lactonohydrolase, EC 3.1.1.17
   H2O + L-Arabinono-1,5-lactone -> H+ + L-Arabinonate  (cytosol)

8. L-Gulono-1,4-lactone lactonohydrolase, EC 3.1.1.17
   H2O + L-Gulonolactone <-> H+ + Gulonate  (cytosol)

9. alpha-D-Hexose 1-phosphate 1,6-phosphomutase, EC 5.4.2.2, 2.7.5.1
   alpha-D-Hexose 1-phosphate <-> alpha-D-Hexose 6-phosphate  (cytosol)
   Genes: NZ_CP028918_1_1845861_1844242

10. epsilon-Caprolactone lactonohydrolase, EC 3.1.1.17
   H2O + 2-Oxepanone -> H+ + 6-Hydroxyhexanoate  (cytosol)

11. L-Dehydroascorbate lactonohydrolase, EC 3.1.1.17
   H2O + Dehydroascorbate -> 2,3-Dioxo-L-gulonate  (cytosol)

12. D-Ribose 1,5-phosphomutase, EC 5.4.2.2, 2.7.5.1
   Ribose 1-phosphate <-> alpha-D-Ribose 5-phosphate  (cytosol)
   Genes: NZ_CP028918_1_1845861_1844242 or NZ_CP028918_1_2767470_2766277

13. ATP:alpha-D-glucose 6-phosphotransferase, EC 2.7.1.1, 2.7.1.2
   ATP + ALPHA-D-GLUCOSE -> H+ + ADP + 6-O-phosphonato-alpha-D-glucopyranose  (cytosol)

Genes: NZ_CP028918_1_1845861_1844242, NZ_CP028918_1_2767470_2766277

Subsystem: glucose and glucose-1-phosphate degradation